L-serine biosynthesis in Rhodococcoides kyotonense

Class: Amino-acid biosynthesis. Proteins placed by automatic annotation (unreviewed entries).

Sub-pathway: L-serine from 3-phospho-D-glycerate
Step 1 of 3: phosphoglycerate dehydrogenase (EC 1.1.1.95); 2-oxoglutarate reductase (EC 1.1.1.399). Genes: A3K89_07790 (A0A177YB16), SAMN05421642_101527 (A0A239DEY0)
  (2R)-3-phosphoglycerate + NAD(+) = 3-phosphooxypyruvate + NADH + H(+) [RHEA:12641]
  (R)-2-hydroxyglutarate + NAD(+) = 2-oxoglutarate + NADH + H(+) [RHEA:49612]
Step 2 of 3: phosphoserine transaminase (EC 2.6.1.52). Genes: serC (A3K89_03640, A0A177YG80), serC (SAMN05421642_102291, A0A239EAL4)
  O-phospho-L-serine + 2-oxoglutarate = 3-phosphooxypyruvate + L-glutamate [RHEA:14329]
  4-(phosphooxy)-L-threonine + 2-oxoglutarate = (R)-3-hydroxy-2-oxo-4-phosphooxybutanoate + L-glutamate [RHEA:16573]
Step 3 of 3: phosphoserine phosphatase (EC 3.1.3.3). Genes: A3K89_07595 (A0A177YBM4), SAMN05421642_101571 (A0A239DIR6)
  O-phospho-L-serine + H2O = L-serine + phosphate [RHEA:21208]
  O-phospho-D-serine + H2O = D-serine + phosphate [RHEA:24873]
